A KEGG organism pathway
Organism: Celeribacter marinus (Prokaryotes > Bacteria > Alphaproteobacteria > Celeribacter)
The steps and any description are KEGG's general ones. This genome's genes are matched to them by orthology.

[Genes]
* IMCC12053_1784: DNA mismatch repair protein MutS [K03555]
* IMCC12053_1961: DNA mismatch repair protein MutL [K03572]
* IMCC12053_841: ATP-dependent DNA helicase UvrD/PcrA [K03657; EC 5.6.2.4]
* IMCC12053_2488: exodeoxyribonuclease VII large subunit [K03601; EC 3.1.11.6]
* IMCC12053_1852: exodeoxyribonuclease VII small subunit [K03602; EC 3.1.11.6]
* IMCC12053_907: single-stranded-DNA-specific exonuclease RecJ [K07462; EC 3.1.-.-]
* IMCC12053_520: single-stranded DNA-binding protein [K03111]
* IMCC12053_2960: DNA polymerase III alpha subunit [K02337; EC 2.7.7.7]
* IMCC12053_1694: DNA polymerase III beta subunit [K02338; EC 2.7.7.7]
* IMCC12053_1271: DNA polymerase III subunit gamma and tau [K02343; EC 2.7.7.7]
* IMCC12053_1902: DNA polymerase II [K02340; EC 2.7.7.7]
* IMCC12053_2344: DNA polymerase III delta prime subunit [K02341; EC 2.7.7.7]
* IMCC12053_1768: DNA polymerase III epsilon subunit [K02342; EC 2.7.7.7]
* IMCC12053_2814: DNA polymerase III epsilon subunit [K02342; EC 2.7.7.7]
* IMCC12053_315: DNA polymerase III chi subunit [K02339; EC 2.7.7.7]
* IMCC12053_496: DNA ligase [K01972; EC 6.5.1.2]

Name of this pathway: Mismatch repair - Celeribacter marinus
KEGG pathway cmar03430
Class: Genetic Information Processing > Replication and repair
